Isopentenyl diphosphate biosynthesis via DXP pathway in Albidovulum inexpectatum

Class: Isoprenoid biosynthesis. Proteins placed by automatic annotation (unreviewed entries).

Sub-pathway: isopentenyl diphosphate from 1-deoxy-D-xylulose 5-phosphate
Step 1 of 6: 1-deoxy-D-xylulose-5-phosphate reductoisomerase (EC 1.1.1.267). Genes: dxr (LV82_02385, A0A2S5JF95)
  2-C-methyl-D-erythritol 4-phosphate + NADP(+) = 1-deoxy-D-xylulose 5-phosphate + NADPH + H(+) [RHEA:13717]
Step 3 of 6: 4-(cytidine 5'-diphospho)-2-C-methyl-D-erythritol kinase (EC 2.7.1.148). Genes: ispE (LV82_00364, A0A2S5JLR8)
  4-CDP-2-C-methyl-D-erythritol + ATP = 4-CDP-2-C-methyl-D-erythritol 2-phosphate + ADP + H(+) [RHEA:18437]
Step 4 of 6: 2-C-methyl-D-erythritol 2,4-cyclodiphosphate synthase (EC 4.6.1.12); 2-C-methyl-D-erythritol 4-phosphate cytidylyltransferase (EC 2.7.7.60). Genes: ispDF (LV82_01311, A0A2S5JJ38)
  4-CDP-2-C-methyl-D-erythritol 2-phosphate = 2-C-methyl-D-erythritol 2,4-cyclic diphosphate + CMP [RHEA:23864]
  2-C-methyl-D-erythritol 4-phosphate + CTP + H(+) = 4-CDP-2-C-methyl-D-erythritol + diphosphate [RHEA:13429]
Step 5 of 6: (E)-4-hydroxy-3-methylbut-2-enyl-diphosphate synthase (flavodoxin) (EC 1.17.7.3). Genes: ispG (LV82_00956, A0A2S5JJR4)
  (2E)-4-hydroxy-3-methylbut-2-enyl diphosphate + oxidized [flavodoxin] + H2O + 2 H(+) = 2-C-methyl-D-erythritol 2,4-cyclic diphosphate + reduced [flavodoxin] [RHEA:43604]
Step 6 of 6: 4-hydroxy-3-methylbut-2-enyl diphosphate reductase (EC 1.17.7.4). Genes: ispH (LV82_02743, A0A2S5JDK1)
  isopentenyl diphosphate + 2 oxidized [2Fe-2S]-[ferredoxin] + H2O = (2E)-4-hydroxy-3-methylbut-2-enyl diphosphate + 2 reduced [2Fe-2S]-[ferredoxin] + 2 H(+) [RHEA:24488]
  dimethylallyl diphosphate + 2 oxidized [2Fe-2S]-[ferredoxin] + H2O = (2E)-4-hydroxy-3-methylbut-2-enyl diphosphate + 2 reduced [2Fe-2S]-[ferredoxin] + 2 H(+) [RHEA:24825]
